L-valine biosynthesis in Thermothielavioides terrestris NRRL 8126

Class: Amino-acid biosynthesis. Proteins placed by automatic annotation (unreviewed entries).

Sub-pathway: L-valine from pyruvate
Step 1 of 4: acetolactate synthase (EC 2.2.1.6). Genes: THITE_2116061 (G2QZT3)
  2 pyruvate + H(+) = (2S)-2-acetolactate + CO2 [RHEA:25249]
Step 2 of 4: ketol-acid reductoisomerase (NADP(+)) (EC 1.1.1.86); ketol-acid reductoisomerase [NAD(P)(+)] (EC 1.1.1.383). Genes: THITE_2169158 (G2QXM3)
  (2R)-2,3-dihydroxy-3-methylbutanoate + NADP(+) = (2S)-2-acetolactate + NADPH + H(+) [RHEA:22068]
  (2R,3R)-2,3-dihydroxy-3-methylpentanoate + NADP(+) = (S)-2-ethyl-2-hydroxy-3-oxobutanoate + NADPH + H(+) [RHEA:13493]
Step 3 of 4: dihydroxy-acid dehydratase (EC 4.2.1.9). Genes: THITE_2108104 (G2QXS8)
  (2R)-2,3-dihydroxy-3-methylbutanoate = 3-methyl-2-oxobutanoate + H2O [RHEA:24809]
  (2R,3R)-2,3-dihydroxy-3-methylpentanoate = (S)-3-methyl-2-oxopentanoate + H2O [RHEA:27694]

Not placed at a step:
Other members. Genes: THITE_2171659 (G2RIG2)
